Glutathione biosynthesis in Cercospora berteroae

Class: Sulfur metabolism. Proteins placed by automatic annotation (unreviewed entries).

Sub-pathway: glutathione from L-cysteine and L-glutamate
Step 1 of 2: glutamate--cysteine ligase (EC 6.3.2.2). Genes: CBER1_02683 (A0A2S6CJV9)
  L-cysteine + L-glutamate + ATP = gamma-L-glutamyl-L-cysteine + ADP + phosphate + H(+) [RHEA:13285]
Step 2 of 2: glutathione synthase (EC 6.3.2.3). Genes: CBER1_08106 (A0A2S6BTD8), CBER1_10633 (A0A2S6CJB3)
  gamma-L-glutamyl-L-cysteine + glycine + ATP = glutathione + ADP + phosphate + H(+) [RHEA:13557]

Not placed at a step:
Other members. Genes: CBER1_00337 (A0A2S6C1L8)
